Molybdopterin biosynthesis in Actinokineospora auranticolor

Class: Cofactor biosynthesis. Proteins placed by automatic annotation (unreviewed entries).

Member: molybdopterin molybdotransferase (EC 2.10.1.1). Genes: CLV40_102293 (A0A2S6GYR9), CLV40_102487 (A0A2S6GZ96)
  adenylyl-molybdopterin + molybdate = Mo-molybdopterin + AMP + H(+) [RHEA:35047]
Member: GTP 3',8-cyclase (EC 4.1.99.22). Genes: moaA (CLV40_102443, A0A2S6GZ92)
  GTP + AH2 + S-adenosyl-L-methionine = (8S)-3',8-cyclo-7,8-dihydroguanosine 5'-triphosphate + 5'-deoxyadenosine + L-methionine + A + H(+) [RHEA:49576]
Member: cyclic pyranopterin monophosphate synthase (EC 4.6.1.17). Genes: CLV40_102448 (A0A2S6GZ81)
  (8S)-3',8-cyclo-7,8-dihydroguanosine 5'-triphosphate = cyclic pyranopterin phosphate + diphosphate [RHEA:49580]
Other members. Genes: CLV40_102447 (A0A2S6GZ55)
